One subsystem of EMBL GEMs Quasibacillus thermotolerans SGZ 8, a genome-scale metabolic model of Quasibacillus thermotolerans SGZ 8: 12 reactions and 4 genes.
The model file names no subsystems; reactions are grouped by the subsystem or pathway that their identifiers have in BiGG, VMH, KEGG or MetaCyc, so a group may be only a fragment of its pathway.

1. Cadmium (+2) transport in via permease (no H+)
   Cadmium [periplasm] => Cadmium [cytosol]
   Genes: WP_039233874.1

2. Chloride transport out via proton antiport (2:1) (periplasm)
   H+ [cytosol] + 2 Chloride [periplasm] => 2 Chloride [cytosol] + H+ [periplasm]

3. Cobalt transport in via permease (no H+)
   Co2+ [periplasm] => Co2+ [cytosol]
   Genes: WP_039233874.1

4. Copper transport in via permease (no H+)
   Cu2+ [periplasm] => Cu2+ [cytosol]
   Genes: WP_039233874.1

5. FMNH2-dependent monooxygenase (methanesulfonate), EC 1.14.14.5
   Reduced FMN + Methanesulfonate + O2 => Formaldehyde + FMN + H+ + H2O + Sulfite  (cytosol)

6. Iron (+2) transport in via permease (no H+)
   Fe2+ [periplasm] => Fe2+ [cytosol]
   Genes: WP_039233874.1

7. Magnesium (Mg+2) ABC transporter (ubtake, periplasm), EC 3.6.3.2
   ATP [cytosol] + H2O [cytosol] + Magnesium [periplasm] => ADP [cytosol] + H+ [cytosol] + Magnesium [cytosol] + Phosphate [cytosol]
   Genes: WP_099098541.1

8. Manganese transport in via permease (no H+)
   Mn2+ [periplasm] => Mn2+ [cytosol]
   Genes: WP_039233874.1

9. Sodium transport out via proton antiport (cytoplasm to periplasm)
   Sodium [cytosol] + H+ [periplasm] => H+ [cytosol] + Sodium [periplasm]
   Genes: WP_039231099.1 or WP_039232828.1

10. Ammonia reversible transport (periplasm)
   Ammonium [periplasm] <=> Ammonium [cytosol]
   Genes: none (spontaneous)

11. Sulfate transport in via proton symport (periplasm to cytoplasm)
   H+ [periplasm] + Sulfate [periplasm] => H+ [cytosol] + Sulfate [cytosol]

12. Zinc transport in via permease (no H+)
   Zinc [periplasm] => Zinc [cytosol]
   Genes: WP_039233874.1

Genes: WP_039233874.1, WP_099098541.1, WP_039231099.1, WP_039232828.1

Subsystem: Inorganic Ion Transport and Metabolism